7,8-dihydroneopterin triphosphate biosynthesis in Branchiostoma lanceolatum

Class: Cofactor biosynthesis. Proteins placed by automatic annotation (unreviewed entries).

Sub-pathway: 7,8-dihydroneopterin triphosphate from GTP
Step 1 of 1: GTP cyclohydrolase I (EC 3.5.4.16). Genes: Hypp2546 (BLAG_LOCUS17439, A0A8J9ZRQ7)
  GTP + H2O = 7,8-dihydroneopterin 3'-triphosphate + formate + H(+) [RHEA:17473]
